# Benzoate degradation - Alistipes onderdonkii subsp. vulgaris
KEGG pathway aok00362
Organism: Alistipes onderdonkii subsp. vulgaris (Prokaryotes > Bacteria > Bacteroidota > Alistipes)
Genes are placed on KEGG's reference pathway by orthology. The organism may not use every step.
Class: Metabolism > Xenobiotics biodegradation and metabolism

[Reactions]
2-Carboxy-2,5-dihydro-5-oxofuran-2-acetate <=> 2-Oxo-2,3-dihydrofuran-5-acetate. 2-Carboxy-2,5-dihydro-5-oxofuran-2-acetate <=> 2-Oxo-2,3-dihydrofuran-5-acetate + CO2 (R03470, EC 4.1.1.44). Catalysed by 4-carboxymuconolactone decarboxylase: A3BBH6_28490.
Glutaconyl-1-CoA => Crotonoyl-CoA. Glutaconyl-1-CoA <=> Crotonoyl-CoA + CO2 (R03028, EC 1.3.8.6, 7.2.4.5). Catalysed by carboxybiotin decarboxylase: A3BBH6_25270; glutaconyl-CoA/methylmalonyl-CoA decarboxylase subunit gamma: A3BBH6_25260; glutaconyl-CoA/methylmalonyl-CoA decarboxylase subunit delta: A3BBH6_25250.
